UDP-alpha-D-glucuronate biosynthesis in Yoonia litorea

Class: Nucleotide-sugar biosynthesis. Proteins placed by automatic annotation (unreviewed entries).

Sub-pathway: UDP-alpha-D-glucuronate from UDP-alpha-D-glucose
Step 1 of 1: UDP-glucose 6-dehydrogenase (EC 1.1.1.22). Genes: SAMN05444714_2427 (A0A1I6MW32)
  UDP-alpha-D-glucose + 2 NAD(+) + H2O = UDP-alpha-D-glucuronate + 2 NADH + 3 H(+) [RHEA:23596]
